Pathway: Riboflavin metabolism - Hujiaoplasma nucleasis
KEGG pathway tbk00740
Organism: Hujiaoplasma nucleasis (Prokaryotes > Bacteria > Mycoplasmatota > Hujiaoplasma)
Projected from a reference pathway through KEGG orthologs, so not all of it need apply to this organism.
Class: Metabolism > Metabolism of cofactors and vitamins

[Reactions]
* 2,5-Diamino-6-(5-phospho-D-ribosylamino)pyrimidin-4(3H)-one => 5-Amino-6-(5'-phosphoribosylamino)uracil. 2,5-Diamino-6-(5-phospho-D-ribosylamino)pyrimidin-4(3H)-one + H2O <=> 5-Amino-6-(5'-phosphoribosylamino)uracil + Ammonia (R03459, EC 3.5.4.26). Catalysed by diaminohydroxyphosphoribosylaminopyrimidine deaminase / 5-amino-6-(5-phosphoribosylamino)uracil reductase: HF295_00410.
* 5-Amino-6-(5'-phosphoribosylamino)uracil => 5-Amino-6-(5'-phospho-D-ribitylamino)uracil. 5-Amino-6-(5'-phospho-D-ribitylamino)uracil + NADP+ <=> 5-Amino-6-(5'-phosphoribosylamino)uracil + NADPH + H+ (R03458, EC 1.1.1.193). Catalysed by diaminohydroxyphosphoribosylaminopyrimidine deaminase / 5-amino-6-(5-phosphoribosylamino)uracil reductase: HF295_00410.
* 5-Amino-6-(5'-phospho-D-ribitylamino)uracil => 5-Amino-6-(1-D-ribitylamino)uracil. 5-Amino-6-(5'-phospho-D-ribitylamino)uracil + H2O <=> 5-Amino-6-(1-D-ribitylamino)uracil + Orthophosphate (R07280, EC 3.1.3.104). Catalysed by 5-amino-6-(5-phospho-D-ribitylamino)uracil phosphatase: HF295_05115.
* Riboflavin => FMN. ATP + Riboflavin <=> ADP + FMN (R00549, EC 2.7.1.26). Catalysed by riboflavin kinase / FMN adenylyltransferase: HF295_01500.
* FMN => FAD. ATP + FMN <=> Diphosphate + FAD (R00161, EC 2.7.7.2). Catalysed by riboflavin kinase / FMN adenylyltransferase: HF295_01500.
